Organism: Qipengyuania pelagi. Proteins placed by automatic annotation (unreviewed entries).

Sub-pathway: glutathione from L-cysteine and L-glutamate
Step 2 of 2: glutathione synthase (EC 6.3.2.3). Genes: gshB (GRI47_04930, A0A844Y5W0)
  gamma-L-glutamyl-L-cysteine + glycine + ATP = glutathione + ADP + phosphate + H(+) [RHEA:13557]

Pathway: glutathione biosynthesis (sulfur metabolism) in Qipengyuania pelagi.
